Lipopolysaccharide biosynthesis in Collimonas arenae

Class: Bacterial outer membrane biogenesis. Proteins placed by automatic annotation (unreviewed entries).

Member: 3-deoxy-8-phosphooctulonate synthase (EC 2.5.1.55). Genes: kdsA (LT85_3517, A0A0A1FFY5), kdsA (CAter282_3219, A0A127QLK0)
  D-arabinose 5-phosphate + phosphoenolpyruvate + H2O = 3-deoxy-alpha-D-manno-2-octulosonate-8-phosphate + phosphate [RHEA:14053]
